Protein lipoylation via endogenous pathway in Salmonella enterica subsp. enterica serovar Typhimurium str. SL1344

Class: Protein modification. Proteins placed by automatic annotation (unreviewed entries).

Sub-pathway: protein N(6)-(lipoyl)lysine from octanoyl-[acyl-carrier-protein]
Step 1 of 2: lipoyl(octanoyl) transferase (EC 2.3.1.181). Genes: lipB (SL1344_0623, A0A0H3NIW8)
  octanoyl-[ACP] + L-lysyl-[protein] = N(6)-octanoyl-L-lysyl-[protein] + holo-[ACP] + H(+) [RHEA:17665]
Step 2 of 2: lipoyl synthase (EC 2.8.1.8). Genes: lipA (SL1344_0621, A0A0H3NE49)
  [[Fe-S] cluster scaffold protein carrying a second [4Fe-4S](2+) cluster] + N(6)-octanoyl-L-lysyl-[protein] + 2 oxidized [2Fe-2S]-[ferredoxin] + 2 S-adenosyl-L-methionine + 4 H(+) = [[Fe-S] cluster scaffold protein] + N(6)-[(R)-dihydrolipoyl]-L-lysyl-[protein] + 4 Fe(3+) + 2 hydrogen sulfide + 2 5'-deoxyadenosine + 2 L-methionine + 2 reduced [2Fe-2S]-[ferredoxin] [RHEA:16585]
